Adenosylcobalamin biosynthesis in Haloarcula vallismortis ATCC 29715

Class: Cofactor biosynthesis. Proteins placed by automatic annotation (unreviewed entries).

Sub-pathway: cob(II)yrinate a,c-diamide from sirohydrochlorin (anaerobic route)
Step 10 of 10: cobyrinate a,c-diamide synthase (glutamine-hydrolyzing) (EC 6.3.5.11). Genes: cbiA (C437_03846, M0JN08)
  cob(II)yrinate + 2 L-glutamine + 2 ATP + 2 H2O = cob(II)yrinate a,c diamide + 2 L-glutamate + 2 ADP + 2 phosphate + 2 H(+) [RHEA:26289]

Sub-pathway: adenosylcobalamin from cob(II)yrinate a,c-diamide
Step 7 of 7: adenosylcobinamide-GDP ribazoletransferase (EC 2.7.8.26). Genes: cobS (C437_01275, M0JRC6)
  alpha-ribazole + adenosylcob(III)inamide-GDP = adenosylcob(III)alamin + GMP + H(+) [RHEA:16049]
  alpha-ribazole 5'-phosphate + adenosylcob(III)inamide-GDP = adenosylcob(III)alamin 5'-phosphate + GMP + H(+) [RHEA:23560]

Not placed at a step:
Member: threonine-phosphate decarboxylase (EC 4.1.1.81). Genes: C437_01260 (M0JT17)
  O-phospho-L-threonine + H(+) = (R)-1-aminopropan-2-yl phosphate + CO2 [RHEA:11492]
Other members. Genes: C437_17517 (M0IUW4), C437_17512 (M0IV76), C437_17452 (M0IXV1), C437_17457 (M0IYS9), cobD (C437_01280, M0JQW0), cobQ (C437_01240, M0JU73)
